L-lysine biosynthesis via DAP pathway in Sediminibacterium ginsengisoli

Class: Amino-acid biosynthesis. Proteins placed by automatic annotation (unreviewed entries).

Sub-pathway: (S)-tetrahydrodipicolinate from L-aspartate
Step 1 of 4: aspartate kinase (EC 2.7.2.4). Genes: SAMN04488132_105149 (A0A1T4P4H5), SAMN04488132_108149 (A0A1T4QIB8)
  L-aspartate + ATP = 4-phospho-L-aspartate + ADP [RHEA:23776]
Step 1 of 4: aspartate kinase (EC 2.7.2.4); homoserine dehydrogenase (EC 1.1.1.3). Genes: SAMN04488132_11242 (A0A1T4RG76)
  L-aspartate + ATP = 4-phospho-L-aspartate + ADP [RHEA:23776]
  L-homoserine + NADP(+) = L-aspartate 4-semialdehyde + NADPH + H(+) [RHEA:15761]
  L-homoserine + NAD(+) = L-aspartate 4-semialdehyde + NADH + H(+) [RHEA:15757]
Step 2 of 4: aspartate-semialdehyde dehydrogenase (EC 1.2.1.11). Genes: asd (SAMN04488132_101153, A0A1T4JSL0)
  L-aspartate 4-semialdehyde + phosphate + NADP(+) = 4-phospho-L-aspartate + NADPH + H(+) [RHEA:24284]
Step 3 of 4: 4-hydroxy-tetrahydrodipicolinate synthase (EC 4.3.3.7). Genes: dapA (SAMN04488132_109150, A0A1T4QW99)
  L-aspartate 4-semialdehyde + pyruvate = (2S,4S)-4-hydroxy-2,3,4,5-tetrahydrodipicolinate + H2O + H(+) [RHEA:34171]

Sub-pathway: DL-2,6-diaminopimelate from LL-2,6-diaminopimelate
Step 1 of 1: diaminopimelate epimerase (EC 5.1.1.7). Genes: dapF (SAMN04488132_102459, A0A1T4LE37)
  (2S,6S)-2,6-diaminopimelate = meso-2,6-diaminopimelate [RHEA:15393]

Sub-pathway: L-lysine from DL-2,6-diaminopimelate
Step 1 of 1: diaminopimelate decarboxylase (EC 4.1.1.20). Genes: lysA (SAMN04488132_101576, A0A1T4KAV7)
  meso-2,6-diaminopimelate + H(+) = L-lysine + CO2 [RHEA:15101]
